Thiamine diphosphate biosynthesis in Alkalicaulis satelles

Class: Cofactor biosynthesis. Proteins placed by automatic annotation (unreviewed entries).

Sub-pathway: thiamine phosphate from 4-amino-2-methyl-5-diphosphomethylpyrimidine and 4-methyl-5-(2-phosphoethyl)-thiazole
Step 1 of 1: thiamine phosphate synthase (EC 2.5.1.3). Genes: thiE (F1654_07445, A0A5M6ZK78)
  4-methyl-5-(2-phosphooxyethyl)-thiazole + 4-amino-2-methyl-5-(diphosphooxymethyl)pyrimidine + H(+) = thiamine phosphate + diphosphate [RHEA:22328]
  2-(2-carboxy-4-methylthiazol-5-yl)ethyl phosphate + 4-amino-2-methyl-5-(diphosphooxymethyl)pyrimidine + 2 H(+) = thiamine phosphate + CO2 + diphosphate [RHEA:47848]
  2-[(2R,5Z)-2-carboxy-4-methylthiazol-5(2H)-ylidene]ethyl phosphate + 4-amino-2-methyl-5-(diphosphooxymethyl)pyrimidine + 2 H(+) = thiamine phosphate + CO2 + diphosphate [RHEA:47844]

Sub-pathway: thiamine diphosphate from thiamine phosphate
Step 1 of 1: thiamine-phosphate kinase (EC 2.7.4.16). Genes: thiL (F1654_03560, A0A5M6ZJV1)
  thiamine phosphate + ATP = thiamine diphosphate + ADP [RHEA:15913]

Not placed at a step:
Member: phosphomethylpyrimidine synthase (EC 4.1.99.17). Genes: thiC (F1654_08010, A0A5M6ZG61)
  5-amino-1-(5-phospho-beta-D-ribosyl)imidazole + S-adenosyl-L-methionine = 4-amino-2-methyl-5-(phosphooxymethyl)pyrimidine + CO + 5'-deoxyadenosine + formate + L-methionine + 3 H(+) [RHEA:24840]
Member: thiazole synthase (EC 2.8.1.10). Genes: thiG (F1654_12705, A0A5M6ZF60)
  [ThiS sulfur-carrier protein]-C-terminal-Gly-aminoethanethioate + 2-iminoacetate + 1-deoxy-D-xylulose 5-phosphate = [ThiS sulfur-carrier protein]-C-terminal Gly-Gly + 2-[(2R,5Z)-2-carboxy-4-methylthiazol-5(2H)-ylidene]ethyl phosphate + 2 H2O + H(+) [RHEA:26297]
Other members. Genes: thiD (F1654_10550, A0A5M6ZFA0)
